Clusters of the STRING functional association network
Organism: Phaseolus vulgaris

Mixed, incl. Polyol transporter 1-6, and Serine carboxypeptidase: V7ADW4_PHAVU, V7AF05_PHAVU, V7AIC7_PHAVU, V7AIV6_PHAVU, V7AK60_PHAVU, V7ATQ0_PHAVU, V7AVY3_PHAVU, V7AWF6_PHAVU, V7AX51_PHAVU, V7AZV8_PHAVU, V7B173_PHAVU, V7B356_PHAVU, V7B3N1_PHAVU, V7BK94_PHAVU, V7BKG2_PHAVU, V7BWR5_PHAVU, V7CF10_PHAVU, V7CF40_PHAVU, V7CG42_PHAVU, V7CQ44_PHAVU, V7CXF5_PHAVU, V7D0V3_PHAVU
Mixed, incl. Polyol transporter 1-6, and Plasmodesmata-mediated intercellular transport: V7ADW4_PHAVU, V7AF05_PHAVU, V7AIC7_PHAVU, V7AIV6_PHAVU, V7AK60_PHAVU, V7ATQ0_PHAVU, V7AVY3_PHAVU, V7B356_PHAVU, V7BKG2_PHAVU, V7BWR5_PHAVU, V7CF40_PHAVU, V7CG42_PHAVU, V7D0V3_PHAVU
Mixed, incl. Polyol transporter 1-6, and Positive regulation of auxin mediated signaling pathway: V7ADW4_PHAVU, V7AIV6_PHAVU, V7AK60_PHAVU, V7ATQ0_PHAVU, V7B356_PHAVU, V7CG42_PHAVU
Mixed, incl. Cold shock domain, and K Homology domain, type 1: T2DNQ6_PHAVU, V7ADQ4_PHAVU, V7AG63_PHAVU, V7AHY2_PHAVU, V7AP69_PHAVU, V7AR96_PHAVU, V7AUP7_PHAVU, V7AVE5_PHAVU, V7AYV2_PHAVU, V7AZD2_PHAVU, V7AZJ8_PHAVU, V7AZQ0_PHAVU, V7B119_PHAVU, V7B145_PHAVU, V7B1I4_PHAVU, V7B6L4_PHAVU, V7BAC8_PHAVU, V7BCI8_PHAVU, V7BEM0_PHAVU, V7BQJ8_PHAVU, V7BQT0_PHAVU, V7BRJ0_PHAVU, V7BZD2_PHAVU, V7C1C6_PHAVU, V7C9A4_PHAVU, V7CFP6_PHAVU, V7CG36_PHAVU, V7CM01_PHAVU, V7CPK3_PHAVU, V7CRK3_PHAVU, V7CWE0_PHAVU, V7CXJ7_PHAVU
Carboxypeptidase, and PTR2 family proton/oligopeptide symporter, conserved site: V7AWF6_PHAVU, V7AZV8_PHAVU, V7B173_PHAVU, V7B3N1_PHAVU, V7BK94_PHAVU
tRNA uridine(34) hydroxylase, and Lysine-acetylated histone binding: V7AKE8_PHAVU, V7ANV6_PHAVU, V7ARS2_PHAVU, V7AVC8_PHAVU, V7B6W4_PHAVU, V7BJ18_PHAVU, V7BQQ1_PHAVU, V7BS88_PHAVU, V7BUS3_PHAVU, V7BYS1_PHAVU, V7C1B5_PHAVU, V7CR20_PHAVU, V7CZG6_PHAVU, V7D037_PHAVU, V7D1D5_PHAVU
Lysine-acetylated histone binding, and Cupin-like domain 8: V7AKE8_PHAVU, V7ANV6_PHAVU, V7ARS2_PHAVU, V7AVC8_PHAVU, V7BQQ1_PHAVU, V7BUS3_PHAVU, V7BYS1_PHAVU, V7C1B5_PHAVU, V7D037_PHAVU, V7D1D5_PHAVU
Cupin-like domain 8, and Protein of unknown function DUF455: V7ARS2_PHAVU, V7AVC8_PHAVU, V7BQQ1_PHAVU, V7D037_PHAVU, V7D1D5_PHAVU
Mixed, incl. Cold shock domain, and PTBPH3, RNA recognition motif 1: V7ADQ4_PHAVU, V7AG63_PHAVU, V7AHY2_PHAVU, V7AP69_PHAVU, V7AR96_PHAVU, V7AUP7_PHAVU, V7AVE5_PHAVU, V7AYV2_PHAVU, V7AZD2_PHAVU, V7AZJ8_PHAVU, V7AZQ0_PHAVU, V7B119_PHAVU, V7B145_PHAVU, V7B1I4_PHAVU, V7BAC8_PHAVU, V7BCI8_PHAVU, V7BEM0_PHAVU, V7BQJ8_PHAVU, V7BRJ0_PHAVU, V7BZD2_PHAVU, V7C1C6_PHAVU, V7CFP6_PHAVU, V7CG36_PHAVU, V7CRK3_PHAVU, V7CWE0_PHAVU, V7CXJ7_PHAVU
CCR4-NOT complex: V7AEW5_PHAVU, V7AF18_PHAVU, V7AJ98_PHAVU, V7AK34_PHAVU, V7ALS0_PHAVU, V7AQH4_PHAVU, V7ASY9_PHAVU, V7AXJ6_PHAVU, V7AY65_PHAVU, V7AYR7_PHAVU, V7B915_PHAVU, V7BEJ1_PHAVU, V7BJ06_PHAVU, V7BKI6_PHAVU, V7BKY2_PHAVU, V7BMI7_PHAVU, V7BNK5_PHAVU, V7BVP6_PHAVU, V7BW79_PHAVU, V7BXS5_PHAVU, V7BYX6_PHAVU, V7C0Y2_PHAVU, V7C149_PHAVU, V7C1Z5_PHAVU, V7C203_PHAVU, V7C2Q3_PHAVU, V7C3I9_PHAVU, V7C3M1_PHAVU, V7C489_PHAVU, V7CB75_PHAVU, V7CDA3_PHAVU, V7CDC3_PHAVU, V7CDT0_PHAVU, V7CKN7_PHAVU, V7CKP2_PHAVU, V7CL38_PHAVU, V7CL43_PHAVU, V7CL49_PHAVU, V7CL53_PHAVU, V7CL61_PHAVU, V7CL89_PHAVU, V7CL93_PHAVU, V7CL96_PHAVU, V7CN21_PHAVU, V7CN25_PHAVU, V7CNC0_PHAVU, V7CNC5_PHAVU, V7CNG1_PHAVU, V7CNG5_PHAVU, V7CNU0_PHAVU, V7CNU4_PHAVU, V7CPA4_PHAVU, V7CPA7_PHAVU, V7CPP0_PHAVU, V7CPP9_PHAVU, V7CUV9_PHAVU, V7CXT7_PHAVU, V7CXW0_PHAVU
CCR4-NOT complex: V7AEW5_PHAVU, V7AF18_PHAVU, V7AJ98_PHAVU, V7AK34_PHAVU, V7ALS0_PHAVU, V7AQH4_PHAVU, V7ASY9_PHAVU, V7AXJ6_PHAVU, V7B915_PHAVU, V7BJ06_PHAVU, V7BKI6_PHAVU, V7BKY2_PHAVU, V7BNK5_PHAVU, V7BVP6_PHAVU, V7BW79_PHAVU, V7BXS5_PHAVU, V7BYX6_PHAVU, V7C0Y2_PHAVU, V7C149_PHAVU, V7C1Z5_PHAVU, V7C203_PHAVU, V7C2Q3_PHAVU, V7C3I9_PHAVU, V7C3M1_PHAVU, V7C489_PHAVU, V7CDA3_PHAVU, V7CDC3_PHAVU, V7CDT0_PHAVU, V7CKN7_PHAVU, V7CKP2_PHAVU, V7CL38_PHAVU, V7CL43_PHAVU, V7CL49_PHAVU, V7CL53_PHAVU, V7CL61_PHAVU, V7CL89_PHAVU, V7CL93_PHAVU, V7CN25_PHAVU, V7CNC0_PHAVU, V7CNC5_PHAVU, V7CNG1_PHAVU, V7CNG5_PHAVU, V7CNU0_PHAVU, V7CNU4_PHAVU, V7CPA4_PHAVU, V7CPA7_PHAVU, V7CPP0_PHAVU, V7CPP9_PHAVU, V7CUV9_PHAVU, V7CXT7_PHAVU, V7CXW0_PHAVU
CCR4-NOT complex: V7AEW5_PHAVU, V7AF18_PHAVU, V7AJ98_PHAVU, V7AK34_PHAVU, V7ALS0_PHAVU, V7AQH4_PHAVU, V7ASY9_PHAVU, V7AXJ6_PHAVU, V7B915_PHAVU, V7BJ06_PHAVU, V7BKI6_PHAVU, V7BKY2_PHAVU, V7BNK5_PHAVU, V7BVP6_PHAVU, V7BW79_PHAVU, V7BXS5_PHAVU, V7BYX6_PHAVU, V7C0Y2_PHAVU, V7C149_PHAVU, V7C1Z5_PHAVU, V7C203_PHAVU, V7C2Q3_PHAVU, V7C3I9_PHAVU, V7C3M1_PHAVU, V7C489_PHAVU, V7CDA3_PHAVU, V7CDC3_PHAVU, V7CDT0_PHAVU, V7CKN7_PHAVU, V7CKP2_PHAVU, V7CL38_PHAVU, V7CL43_PHAVU, V7CL53_PHAVU, V7CL61_PHAVU, V7CL89_PHAVU, V7CL93_PHAVU, V7CNC0_PHAVU, V7CNG5_PHAVU, V7CNU0_PHAVU, V7CNU4_PHAVU, V7CPA4_PHAVU, V7CPA7_PHAVU, V7CPP9_PHAVU, V7CUV9_PHAVU, V7CXT7_PHAVU, V7CXW0_PHAVU
CCR4-NOT complex: V7AEW5_PHAVU, V7AF18_PHAVU, V7AJ98_PHAVU, V7AK34_PHAVU, V7ALS0_PHAVU, V7AQH4_PHAVU, V7ASY9_PHAVU, V7AXJ6_PHAVU, V7B915_PHAVU, V7BJ06_PHAVU, V7BKI6_PHAVU, V7BKY2_PHAVU, V7BNK5_PHAVU, V7BVP6_PHAVU, V7BW79_PHAVU, V7BXS5_PHAVU, V7BYX6_PHAVU, V7C0Y2_PHAVU, V7C149_PHAVU, V7C1Z5_PHAVU, V7C203_PHAVU, V7C2Q3_PHAVU, V7C3I9_PHAVU, V7C3M1_PHAVU, V7C489_PHAVU, V7CDA3_PHAVU, V7CDC3_PHAVU, V7CDT0_PHAVU, V7CKN7_PHAVU, V7CL38_PHAVU, V7CL43_PHAVU, V7CL61_PHAVU, V7CL89_PHAVU, V7CL93_PHAVU, V7CNG5_PHAVU, V7CNU4_PHAVU, V7CPA4_PHAVU, V7CPP9_PHAVU, V7CUV9_PHAVU, V7CXT7_PHAVU, V7CXW0_PHAVU
CCR4-NOT complex, and Glutamine cyclotransferase: V7AEW5_PHAVU, V7AF18_PHAVU, V7AJ98_PHAVU, V7AK34_PHAVU, V7ALS0_PHAVU, V7AQH4_PHAVU, V7ASY9_PHAVU, V7AXJ6_PHAVU, V7B915_PHAVU, V7BJ06_PHAVU, V7BKI6_PHAVU, V7BKY2_PHAVU, V7BNK5_PHAVU, V7BVP6_PHAVU, V7BW79_PHAVU, V7BXS5_PHAVU, V7BYX6_PHAVU, V7C0Y2_PHAVU, V7C1Z5_PHAVU, V7C203_PHAVU, V7C2Q3_PHAVU, V7C3I9_PHAVU, V7C3M1_PHAVU, V7C489_PHAVU, V7CDA3_PHAVU, V7CDC3_PHAVU, V7CDT0_PHAVU, V7CL61_PHAVU, V7CL89_PHAVU, V7CL93_PHAVU, V7CNG5_PHAVU, V7CNU4_PHAVU, V7CPA4_PHAVU, V7CPP9_PHAVU, V7CUV9_PHAVU, V7CXW0_PHAVU
Mixed, incl. Cold shock domain, and PTBPH3, RNA recognition motif 1: V7ADQ4_PHAVU, V7AG63_PHAVU, V7AHY2_PHAVU, V7AP69_PHAVU, V7AR96_PHAVU, V7AUP7_PHAVU, V7AVE5_PHAVU, V7AYV2_PHAVU, V7AZD2_PHAVU, V7AZJ8_PHAVU, V7B145_PHAVU, V7B1I4_PHAVU, V7BAC8_PHAVU, V7BCI8_PHAVU, V7BEM0_PHAVU, V7BQJ8_PHAVU, V7BZD2_PHAVU, V7C1C6_PHAVU, V7CFP6_PHAVU, V7CG36_PHAVU, V7CXJ7_PHAVU
CCR4-NOT complex: V7AEW5_PHAVU, V7AF18_PHAVU, V7AJ98_PHAVU, V7AK34_PHAVU, V7ALS0_PHAVU, V7AQH4_PHAVU, V7ASY9_PHAVU, V7AXJ6_PHAVU, V7B915_PHAVU, V7BJ06_PHAVU, V7BKI6_PHAVU, V7BKY2_PHAVU, V7BNK5_PHAVU, V7BVP6_PHAVU, V7BW79_PHAVU, V7BXS5_PHAVU, V7BYX6_PHAVU, V7C0Y2_PHAVU, V7C203_PHAVU, V7C2Q3_PHAVU, V7C3M1_PHAVU, V7C489_PHAVU, V7CDC3_PHAVU, V7CDT0_PHAVU, V7CL61_PHAVU, V7CL89_PHAVU, V7CL93_PHAVU, V7CNG5_PHAVU, V7CPA4_PHAVU, V7CUV9_PHAVU, V7CXW0_PHAVU
CCR4-NOT complex, and Glutamine cyclotransferase: V7AEW5_PHAVU, V7AF18_PHAVU, V7AJ98_PHAVU, V7ALS0_PHAVU, V7AQH4_PHAVU, V7ASY9_PHAVU, V7B915_PHAVU, V7BJ06_PHAVU, V7BKI6_PHAVU, V7BKY2_PHAVU, V7BNK5_PHAVU, V7BW79_PHAVU, V7BXS5_PHAVU, V7BYX6_PHAVU, V7C0Y2_PHAVU, V7C203_PHAVU, V7C2Q3_PHAVU, V7C3M1_PHAVU, V7C489_PHAVU, V7CDC3_PHAVU, V7CDT0_PHAVU, V7CL61_PHAVU, V7CL89_PHAVU, V7CNG5_PHAVU, V7CUV9_PHAVU, V7CXW0_PHAVU
CCR4-NOT complex: V7AEW5_PHAVU, V7AF18_PHAVU, V7AJ98_PHAVU, V7ALS0_PHAVU, V7ASY9_PHAVU, V7B915_PHAVU, V7BJ06_PHAVU, V7BKI6_PHAVU, V7BKY2_PHAVU, V7BNK5_PHAVU, V7BW79_PHAVU, V7BXS5_PHAVU, V7BYX6_PHAVU, V7C0Y2_PHAVU, V7C2Q3_PHAVU, V7C3M1_PHAVU, V7CDC3_PHAVU, V7CDT0_PHAVU, V7CL61_PHAVU, V7CUV9_PHAVU, V7CXW0_PHAVU
Not2/Not3/Not5, and CCR4-NOT transcription complex subunit 4: V7AEW5_PHAVU, V7AF18_PHAVU, V7AJ98_PHAVU, V7ALS0_PHAVU, V7B915_PHAVU, V7BJ06_PHAVU, V7BKI6_PHAVU, V7BW79_PHAVU, V7BXS5_PHAVU, V7BYX6_PHAVU, V7C0Y2_PHAVU, V7C3M1_PHAVU, V7CDC3_PHAVU, V7CDT0_PHAVU, V7CUV9_PHAVU
Not2/Not3/Not5, and CNOT4, RNA recognition motif: V7AEW5_PHAVU, V7AJ98_PHAVU, V7ALS0_PHAVU, V7BJ06_PHAVU, V7BKI6_PHAVU, V7BXS5_PHAVU, V7BYX6_PHAVU, V7C0Y2_PHAVU, V7CDT0_PHAVU, V7CUV9_PHAVU
NOT2 / NOT3 / NOT5 family, and Aminoacyltransferase activity: V7AEW5_PHAVU, V7ALS0_PHAVU, V7BJ06_PHAVU, V7C0Y2_PHAVU, V7CDT0_PHAVU
Mixed, incl. PTBPH3, RNA recognition motif 1, and Cold shock domain: V7ADQ4_PHAVU, V7AP69_PHAVU, V7AYV2_PHAVU, V7AZD2_PHAVU, V7B145_PHAVU, V7B1I4_PHAVU, V7BAC8_PHAVU, V7BCI8_PHAVU, V7BEM0_PHAVU, V7BQJ8_PHAVU, V7BZD2_PHAVU, V7C1C6_PHAVU, V7CFP6_PHAVU, V7CG36_PHAVU, V7CXJ7_PHAVU
zf-MYND-like zinc finger, mRNA-binding, and NOT4, modified RING finger, HC subclass (C4C4-type): V7ASY9_PHAVU, V7BKY2_PHAVU, V7C2Q3_PHAVU, V7CL61_PHAVU, V7CXW0_PHAVU
Mixed, incl. B30.2/SPRY domain superfamily, and PTBPH3, RNA recognition motif 1: V7ADQ4_PHAVU, V7AP69_PHAVU, V7AZD2_PHAVU, V7B1I4_PHAVU, V7BAC8_PHAVU, V7BCI8_PHAVU, V7BQJ8_PHAVU, V7BZD2_PHAVU, V7CFP6_PHAVU, V7CG36_PHAVU
Mixed, incl. Ubiquitin elongating factor core, and Ycf1: V7ADQ4_PHAVU, V7AP69_PHAVU, V7AZD2_PHAVU, V7BAC8_PHAVU, V7CG36_PHAVU
Mixed, incl. Ras GTPase-activating protein-binding protein, and Nucleic acid binding NABP: V7AE06_PHAVU, V7AES4_PHAVU, V7AGQ5_PHAVU, V7AHX0_PHAVU, V7AN90_PHAVU, V7AQ26_PHAVU, V7ASR5_PHAVU, V7B1B0_PHAVU, V7B4T5_PHAVU, V7B5Q9_PHAVU, V7B747_PHAVU, V7B957_PHAVU, V7BD42_PHAVU, V7BHH3_PHAVU, V7BQL0_PHAVU, V7BVT2_PHAVU, V7CA93_PHAVU, V7CEB7_PHAVU, V7CGR7_PHAVU, V7CI06_PHAVU, V7CTI7_PHAVU, V7CV03_PHAVU, V7CZ74_PHAVU
Ras GTPase-activating protein-binding protein, and Nucleic acid binding NABP: V7AES4_PHAVU, V7AGQ5_PHAVU, V7AHX0_PHAVU, V7B1B0_PHAVU, V7B4T5_PHAVU, V7B5Q9_PHAVU, V7B747_PHAVU, V7B957_PHAVU, V7BHH3_PHAVU, V7CGR7_PHAVU, V7CI06_PHAVU, V7CV03_PHAVU, V7CZ74_PHAVU
Ras GTPase-activating protein-binding protein, and Nucleic acid binding NABP: V7AES4_PHAVU, V7AGQ5_PHAVU, V7B4T5_PHAVU, V7BHH3_PHAVU, V7CI06_PHAVU
Mixed, incl. Mitochondrial function, CLU-N-term, and Pentatricopeptide repeat-containing protein DG1/EMB2279-like: V7AE06_PHAVU, V7AN90_PHAVU, V7AQ26_PHAVU, V7ASR5_PHAVU, V7BD42_PHAVU, V7BQL0_PHAVU, V7BVT2_PHAVU, V7CA93_PHAVU, V7CEB7_PHAVU, V7CTI7_PHAVU
Mitochondrial function, CLU-N-term, and Microtubule-associated protein, MAP65/Ase1/PRC1: V7AN90_PHAVU, V7ASR5_PHAVU, V7BQL0_PHAVU, V7CA93_PHAVU, V7CTI7_PHAVU
Mixed, incl. YTH domain, and Alpha-ketoglutarate-dependent dioxygenase AlkB-like: V7AMH6_PHAVU, V7AN68_PHAVU, V7AQN4_PHAVU, V7AV01_PHAVU, V7AWB0_PHAVU, V7B304_PHAVU, V7B3M8_PHAVU, V7B6C5_PHAVU, V7BA60_PHAVU, V7BCZ6_PHAVU, V7BD00_PHAVU, V7BIK3_PHAVU, V7BN33_PHAVU, V7BRL5_PHAVU, V7BT72_PHAVU, V7BTV9_PHAVU, V7BU48_PHAVU, V7BWL7_PHAVU, V7C0N2_PHAVU, V7C2Q9_PHAVU, V7C2R3_PHAVU, V7C3H2_PHAVU, V7C8Z7_PHAVU, V7C9N1_PHAVU, V7CAY2_PHAVU, V7CL57_PHAVU, V7CL65_PHAVU, V7CLV7_PHAVU, V7CMF2_PHAVU, V7CN73_PHAVU, V7CQC4_PHAVU, V7CQK6_PHAVU, V7CRG4_PHAVU, V7CTF1_PHAVU, V7CUW9_PHAVU, V7CVQ2_PHAVU, V7D2L7_PHAVU, PHAVU_L002300g
Mixed, incl. YTH domain, and mRNA methylation: V7AN68_PHAVU, V7AQN4_PHAVU, V7AV01_PHAVU, V7B304_PHAVU, V7B6C5_PHAVU, V7BA60_PHAVU, V7BCZ6_PHAVU, V7BD00_PHAVU, V7BIK3_PHAVU, V7BN33_PHAVU, V7BRL5_PHAVU, V7BT72_PHAVU, V7BTV9_PHAVU, V7BU48_PHAVU, V7BWL7_PHAVU, V7C0N2_PHAVU, V7C2Q9_PHAVU, V7C3H2_PHAVU, V7C8Z7_PHAVU, V7C9N1_PHAVU, V7CAY2_PHAVU, V7CLV7_PHAVU, V7CMF2_PHAVU, V7CN73_PHAVU, V7CQK6_PHAVU, V7CTF1_PHAVU, V7CUW9_PHAVU, PHAVU_L002300g
YTH domain, and mRNA methylation: V7AN68_PHAVU, V7AV01_PHAVU, V7B6C5_PHAVU, V7BCZ6_PHAVU, V7BD00_PHAVU, V7BIK3_PHAVU, V7BN33_PHAVU, V7BRL5_PHAVU, V7BT72_PHAVU, V7BU48_PHAVU, V7C2Q9_PHAVU, V7C3H2_PHAVU, V7C9N1_PHAVU, V7CAY2_PHAVU, V7CLV7_PHAVU, V7CMF2_PHAVU, V7CUW9_PHAVU
mRNA methylation, and YTH domain: V7AN68_PHAVU, V7B6C5_PHAVU, V7BCZ6_PHAVU, V7BIK3_PHAVU, V7BT72_PHAVU, V7C2Q9_PHAVU, V7C3H2_PHAVU, V7C9N1_PHAVU, V7CAY2_PHAVU, V7CLV7_PHAVU, V7CMF2_PHAVU
mRNA methylation: V7AN68_PHAVU, V7B6C5_PHAVU, V7BCZ6_PHAVU, V7BIK3_PHAVU, V7CLV7_PHAVU
Mixed, incl. PAP/25A-associated, and Petal formation: V7B304_PHAVU, V7BTV9_PHAVU, V7BWL7_PHAVU, V7C0N2_PHAVU, V7CTF1_PHAVU, PHAVU_L002300g
Alpha-ketoglutarate-dependent dioxygenase AlkB-like, and rRNA (adenine-N6-)-methyltransferase activity: V7AMH6_PHAVU, V7AWB0_PHAVU, V7B3M8_PHAVU, V7C2R3_PHAVU, V7CL57_PHAVU, V7CL65_PHAVU, V7CQC4_PHAVU, V7CRG4_PHAVU, V7CVQ2_PHAVU, V7D2L7_PHAVU
Oxidative RNA demethylation, and MT-A70-like: V7B3M8_PHAVU, V7C2R3_PHAVU, V7CRG4_PHAVU, V7CVQ2_PHAVU, V7D2L7_PHAVU
Zinc-binding, and Domain in the RNA-binding Lupus La protein: V7BDU5_PHAVU, V7BPJ2_PHAVU, V7CCC9_PHAVU, V7CF25_PHAVU, V7CFS9_PHAVU, V7CKQ0_PHAVU, V7CLJ4_PHAVU
Mixed, incl. Sterile alpha motif., and TRAMP complex: V7ALG0_PHAVU, V7ALH9_PHAVU, V7ANL9_PHAVU, V7APL7_PHAVU, V7AT99_PHAVU, V7AVI4_PHAVU, V7AVJ1_PHAVU, V7AZ45_PHAVU, V7B0G8_PHAVU, V7B440_PHAVU, V7B825_PHAVU, V7BC21_PHAVU, V7BET9_PHAVU, V7BFW5_PHAVU, V7BM56_PHAVU, V7BMW9_PHAVU, V7C5B8_PHAVU, V7C6D0_PHAVU, V7CBA9_PHAVU, V7CH29_PHAVU, V7CPA8_PHAVU, V7CQ14_PHAVU, V7CVZ3_PHAVU
